Nitrogen metabolism in Tuber melanosporum (strain Mel28)
Subsystem of Path2Models BMID000000141477, a genome-scale metabolic model of Tuber melanosporum (strain Mel28). It holds 12 reactions and 12 genes.
The model assigns no subsystems; reactions are grouped by the KEGG pathway of their KEGG reaction, so a group may be only a fragment of its pathway. Arrows are two-way because the pipeline did not curate directions.

1. L-Glutamate:ammonia ligase (ADP-forming), EC 6.3.1.2
   H(+) + L-glutamine zwitterion + ADP + phosphate <-> NH4(+) + ATP + L-glutamate  (intracellular)
   Genes: GSTUM_00001013001 or GSTUM_00004641001

2. L-Glutamate:NADP+ oxidoreductase (transaminating), EC 1.4.1.13
   H(+) + 2-oxoglutarate + L-glutamine zwitterion + NADPH <-> NADP(+) + 2 L-glutamate  (intracellular)
   Genes: GSTUM_00002450001 or GSTUM_00002451001 or GSTUM_00004021001 or GSTUM_00006745001

3. L-glutamate:NAD+ oxidoreductase (transaminating), EC 1.4.1.14
   H(+) + NADH(2-) + 2-oxoglutarate + L-glutamine zwitterion <-> NAD(+) + 2 L-glutamate  (intracellular)
   Genes: GSTUM_00002450001 or GSTUM_00002451001 or GSTUM_00004021001 or GSTUM_00006745001

4. L-glutamate:NAD+ oxidoreductase (deaminating), EC 1.4.1.2, 1.4.1.3, 1.4.1.4
   H2O + NAD(+) + L-glutamate <-> H(+) + NADH(2-) + NH4(+) + 2-oxoglutarate  (intracellular)
   Genes: GSTUM_00006745001 or GSTUM_00004021001 or GSTUM_00002450001 or GSTUM_00002451001

5. L-Glutamate:NADP+ oxidoreductase (deaminating), EC 1.4.1.13, 1.4.1.2, 1.4.1.3, 1.4.1.4
   H2O + NADP(+) + L-glutamate <-> H(+) + NH4(+) + 2-oxoglutarate + NADPH  (intracellular)
   Genes: GSTUM_00004021001 or GSTUM_00002450001 or GSTUM_00002451001 or GSTUM_00006745001

6. Formamide amidohydrolase, EC 3.5.1.49
   formamide + H2O <-> NH4(+) + formate  (intracellular)
   Genes: GSTUM_00000266001

7. NIRBD-RXN.c, EC 1.6.6.-, 1.7.1.4
   5 H(+) + 3 NADH(2-) + nitrite <-> NH4(+) + 2 H2O + 3 NAD(+)  (intracellular)
   Genes: GSTUM_00010229001

8. Nitrite reductase (NAD(P)H), EC 1.7.1.4
   5 H(+) + nitrite + 3 NADPH <-> NH4(+) + 2 H2O + 3 NADP(+)  (intracellular)
   Genes: GSTUM_00010229001

9. nitrite:NADP+ oxidoreductase, EC 1.7.1.1, 1.7.1.2, 1.7.1.3
   H(+) + nitrate + NADPH <-> nitrite + H2O + NADP(+)  (intracellular)
   Genes: GSTUM_00010228001

10. ethylnitronate:oxygen 2-oxidoreductase (nitrite-forming), EC 1.13.12.16
   H(+) + nitrite + H2O + flavin mononucleotide + acetaldehyde <-> FMNH2 + nitroethane + dioxygen  (intracellular)
   Genes: GSTUM_00009584001

11. Nitrile aminohydrolase, EC 3.5.5.1, 3.5.5.2, 3.5.5.5, 3.5.5.7
   2 H2O + a nitrile <-> NH4(+) + fatty acid anion  (intracellular)
   Genes: GSTUM_00003299001

12. Cyanate C-N-lyase, EC 4.2.1.104
   H(+) + CO(2) + carbamate <-> H(+) + isocyanic acid + bicarbonate  (intracellular)
   Genes: GSTUM_00005779001